A KEGG organism pathway
Organism: Anser brachyrhynchus (Pink-footed goose)
Genes are placed on KEGG's reference pathway by orthology. The organism may not use every step.
Only part of this genome's gene assignments is listed here.

[Reaction sequence 1 (genes listed for only part of it)]
(1) (Gal)2 (GlcA)1 (Xyl)1 (Ser)1 => (Gal)2 (GalNAc)1 (GlcA)1 (Xyl)1 (Ser)1. Reaction R05929.
(2) (Gal)2 (GalNAc)1 (GlcA)1 (Xyl)1 (Ser)1 => (Gal)2 (GalNAc)1 (GlcA)2 (Xyl)1 (Ser)1. UDP-D-glucuronate + G00158 <=> UDP + G00159 (R05931, EC 2.4.1.226). Catalysed by chondroitin polymerizing factor: CHPF (308198347).
(3) (Gal)2 (GalNAc)1 (GlcA)2 (Xyl)1 (Ser)1 => (Gal)2 (GalNAc)2 (GlcA)2 (Xyl)1 (Ser)1. UDP-N-acetyl-D-galactosamine + G00159 <=> UDP + G00160 (R05932, EC 2.4.1.175). Catalysed by chondroitin polymerizing factor: CHPF.

[Further reactions]
- (Xyl)1 (Ser)1 => (Gal)1 (Xyl)1 (Ser)1. UDP-D-galactose + G00154 <=> UDP + G00155 (R05926, EC 2.4.1.133). Catalysed by xylosylprotein 4-beta-galactosyltransferase: B4GALT7 (308177878).
- Chondroitin <=> Dermatan (R04104, EC 5.1.3.19). Catalysed by chondroitin-glucuronate 5-epimerase: DSEL (308188676).

[Other genes on the map]
- CHST11 (308178905): chondroitin 4-sulfotransferase 11 [K01017; EC 2.8.2.5]
- CHST7 (308192040): chondroitin 6-sulfotransferase 7 [K04743; EC 2.8.2.17]
- CHST14 (308196520): dermatan 4-sulfotransferase 1 [K08105; EC 2.8.2.35]

This pathway is Glycosaminoglycan biosynthesis - chondroitin sulfate / dermatan sulfate - Anser brachyrhynchus (Pink-footed goose).
KEGG pathway abrc00532
Class: Metabolism > Glycan biosynthesis and metabolism

[Modules complete in this genome]
- Glycosaminoglycan biosynthesis, chondroitin sulfate backbone (M00058)
